Pathway: Monobactam biosynthesis - Shewanella loihica
KEGG pathway slo00261
Organism: Shewanella loihica (Prokaryotes > Bacteria > other Gammaproteobacteria > Shewanella)
Genes are placed on KEGG's reference pathway by orthology. The organism may not use every step.
Class: Metabolism > Biosynthesis of other secondary metabolites

[Reactions]
* L-Aspartate => 4-Phospho-L-aspartate. ATP + L-Aspartate <=> ADP + 4-Phospho-L-aspartate (R00480, EC 2.7.2.4). Catalysed by aspartate kinase: Shew_0779; bifunctional aspartokinase / homoserine dehydrogenase 1: Shew_1079; bifunctional aspartokinase / homoserine dehydrogenase 2: Shew_0521.
* Sulfate => Adenylyl sulfate. ATP + Sulfate <=> Diphosphate + Adenylyl sulfate (R00529, EC 2.7.7.4). Catalysed by sulfate adenylyltransferase subunit 1: Shew_1423; sulfate adenylyltransferase subunit 2: Shew_1422.
* Pyruvate + L-Aspartate 4-semialdehyde => (2S,4S)-4-Hydroxy-2,3,4,5-tetrahydrodipicolinate. L-Aspartate 4-semialdehyde + Pyruvate <=> (2S,4S)-4-Hydroxy-2,3,4,5-tetrahydrodipicolinate + H2O (R10147, EC 4.3.3.7). Catalysed by 4-hydroxy-tetrahydrodipicolinate synthase: Shew_1848.
* (2S,4S)-4-Hydroxy-2,3,4,5-tetrahydrodipicolinate => 2,3,4,5-Tetrahydrodipicolinate. 2,3,4,5-Tetrahydrodipicolinate + NAD+ + H2O <=> (2S,4S)-4-Hydroxy-2,3,4,5-tetrahydrodipicolinate + NADH + H+ (R04198, EC 1.17.1.8). Catalysed by 4-hydroxy-tetrahydrodipicolinate reductase: Shew_2840.
* (2S,4S)-4-Hydroxy-2,3,4,5-tetrahydrodipicolinate => 2,3,4,5-Tetrahydrodipicolinate. 2,3,4,5-Tetrahydrodipicolinate + NADP+ + H2O <=> (2S,4S)-4-Hydroxy-2,3,4,5-tetrahydrodipicolinate + NADPH + H+ (R04199, EC 1.17.1.8). Catalysed by 4-hydroxy-tetrahydrodipicolinate reductase: Shew_2840.

[Other genes on the map]
* Shew_2308: aspartate semialdehyde dehydrogenase [K00133; EC 1.2.1.11]
